Lysine degradation in Proteobacteria bacterium CAG:495 (metagenomic species pangenome msp_0642)
Subsystem of Gut microbiome atlas model msp_0642, a genome-scale metabolic model of Proteobacteria bacterium CAG:495 (metagenomic species pangenome msp_0642). It holds 3 reactions.
The model file names no subsystems; reactions are grouped by the subsystem or pathway that their identifiers have in BiGG, VMH, KEGG or MetaCyc, so a group may be only a fragment of its pathway.

reaction | equation | compartment | EC | gene rule | PMID
rxn00322: L-Lysine carboxy-lyase | L-Lysine + H+ -> CO2 + Cadaverine | cytosol | 4.1.1.18 | - | -
rxn00994: Butanoyl-CoA:acetoacetate CoA-transferase | Butyryl-CoA + Acetoacetate <-> Butyrate + Acetoacetyl-CoA | cytosol | 2.8.3.9 | - | -
rxn02351: 5,10-Methylenetetrahydrofolate:glycine hydroxymethyltransferase | Glycine + 4-Trimethylammoniobutanal <-> 3-Hydroxy-N6,N6,N6-trimethyl-L-lysine | cytosol | 2.1.2.1, 4.1.2.- | - | -